L-lysine degradation via saccharopine pathway in Aspergillus vadensis CBS 113365

Class: Amino-acid degradation. Proteins placed by automatic annotation (unreviewed entries).

Other members. Genes: BO88DRAFT_480204 (A0A319BCL0), BO88DRAFT_408916 (A0A319BKV4)
